# Ribosome - Mucispirillum schaedleri
KEGG pathway msch03010
Organism: Mucispirillum schaedleri (Prokaryotes > Bacteria > Deferribacterota > Mucispirillum)
Derived from the reference map by orthology, which does not show that the pathway is active here.
Class: Genetic Information Processing > Translation

## Genes
rpsA (N508_001150): 30S ribosomal protein S1 [K02945]
rpsB (N508_001186): 30S ribosomal protein S2 [K02967]
rpsC (N508_001887): 30S ribosomal protein S3 [K02982]
rpsD (N508_001909): 30S ribosomal protein S4 [K02986]
rpsE (N508_001898): 30S ribosomal protein S5 [K02988]
N508_001464: hypothetical protein [K02990]
rpsG (N508_000966): 30S ribosomal protein S7 [K02992]
rpsH (N508_001895): 30S ribosomal protein S8 [K02994]
rpsI (N508_001954): 30S ribosomal protein S9 [K02996]
rpsJ (N508_000963): 30S ribosomal protein S10 [K02946]
rpsK (N508_001908): 30S ribosomal protein S11 [K02948]
rpsL (N508_000967): 30S ribosomal protein S12 [K02950]
rpsM (N508_001907): 30S ribosomal protein S13 [K02952]
rpsZ (N508_001894): 30S ribosomal protein S14 type Z [K02954]
rpsO (N508_000070): 30S ribosomal protein S15 [K02956]
rpsP (N508_001948): 30S ribosomal protein S16 [K02959]
rpsQ (N508_001890): 30S ribosomal protein S17 [K02961]
rpsR (N508_001462): 30S ribosomal protein S18 [K02963]
rpsS (N508_001885): 30S ribosomal protein S19 [K02965]
rpsT (N508_002001): 30S ribosomal protein S20 [K02968]
rpsU (N508_001254): 30S ribosomal protein S21 [K02970]
rplA (N508_000917): 50S ribosomal protein L1 [K02863]
rplB (N508_001884): 50S ribosomal protein L2 [K02886]
rplC (N508_000962): 50S ribosomal protein L3 [K02906]
rplD (N508_001882): 50S ribosomal protein L4 [K02926]
rplE (N508_001893): 50S ribosomal protein L5 [K02931]
rplF (N508_001896): 50S ribosomal protein L6 [K02933]
rplL (N508_000915): 50S ribosomal protein L7/L12 [K02935]
rplI (N508_001293): 50S ribosomal protein L9 [K02939]
rplJ (N508_000916): 50S ribosomal protein L10 [K02864]
rplK (N508_000918): 50S ribosomal protein L11 [K02867]
rplM (N508_001953): 50S ribosomal protein L13 [K02871]
rplN (N508_001891): 50S ribosomal protein L14 [K02874]
rplO (N508_001901): 50S ribosomal protein L15 [K02876]
rplP (N508_001888): 50S ribosomal protein L16 [K02878]
rplQ (N508_001911): 50S ribosomal protein L17 [K02879]
rplR (N508_001897): 50S ribosomal protein L18 [K02881]
rplS (N508_001952): 50S ribosomal protein L19 [K02884]
rplT (N508_001912): 50S ribosomal protein L20 [K02887]
rplU (N508_001364): 50S ribosomal protein L21 [K02888]
N508_001886: hypothetical protein [K02890]
rplW (N508_001883): 50S ribosomal protein L23 [K02892]
rplX (N508_001892): 50S ribosomal protein L24 [K02895]
rpmA (N508_001363): 50S ribosomal protein L27 [K02899]
rpmB (N508_001195): 50S ribosomal protein L28 [K02902]
rpmC (N508_001889): 50S ribosomal protein L29 [K02904]
rpmE (N508_001961): 50S ribosomal protein L31 [K02909]
rpmF (N508_000856): 50S ribosomal protein L32 [K02911]
rpmG (N508_000922): 50S ribosomal protein L33 [K02913]
N508_000651: hypothetical protein [K02914]
N508_001913: hypothetical protein [K02916]
